S-adenosyl-L-methionine biosynthesis in Pasteurella testudinis DSM 23072

Class: Amino-acid biosynthesis. Proteins placed by automatic annotation (unreviewed entries).

Sub-pathway: S-adenosyl-L-methionine from L-methionine
Step 1 of 1: methionine adenosyltransferase (EC 2.5.1.6). Genes: metK (SAMN05660772_00123, A0A1W1UCC4)
  L-methionine + ATP + H2O = S-adenosyl-L-methionine + phosphate + diphosphate [RHEA:21080]
